Organism: Ophiocordyceps camponoti-rufipedis. Proteins placed by automatic annotation (unreviewed entries).

Member: molybdopterin synthase sulfurtransferase (EC 2.8.1.11); molybdopterin-synthase adenylyltransferase (EC 2.7.7.80). Genes: uba4 (CDD80_6867, A0A2C5YKI6)
  [molybdopterin-synthase sulfur-carrier protein]-C-terminal Gly-Gly-AMP + S-sulfanyl-L-cysteinyl-[cysteine desulfurase] + AH2 = [molybdopterin-synthase sulfur-carrier protein]-C-terminal-Gly-aminoethanethioate + L-cysteinyl-[cysteine desulfurase] + A + AMP + 2 H(+) [RHEA:48612]
  [molybdopterin-synthase sulfur-carrier protein]-C-terminal Gly-Gly + ATP + H(+) = [molybdopterin-synthase sulfur-carrier protein]-C-terminal Gly-Gly-AMP + diphosphate [RHEA:43616]
Member: tRNA carboxymethyluridine synthase (EC 2.3.1.311). Genes: CDD80_1260 (A0A2C5ZKX8)
  uridine(34) in tRNA + acetyl-CoA + S-adenosyl-L-methionine + H2O = 5-(carboxymethyl)uridine(34) in tRNA + 5'-deoxyadenosine + L-methionine + CoA + 2 H(+) [RHEA:61020]
Other members. Genes: NCS6 (CDD80_77, A0A2C5XYH0), URM1 (CDD80_7284, A0A2C5YGT6), CDD80_7285 (A0A2C5YLZ5), CDD80_3727 (A0A2C5Z121), CDD80_2482 (A0A2C5Z5L3), NCS2 (CDD80_821, A0A2C5Z5T6), CDD80_3266 (A0A2C5ZL27)

Pathway: 5-methoxycarbonylmethyl-2-thiouridine-tRNA biosynthesis (trna modification) in Ophiocordyceps camponoti-rufipedis.
